# TRIM41
Organism: Homo sapiens
Evidence: text mining, prediction, high-throughput screens or automatic expansion of pathway diagrams; not curated as such by hand
Identifier: Q8WV44
Protein name: E3 ubiquitin-protein ligase TRIM41

Text-mined or predicted regulation:
AR (Androgen receptor) regulates transcription of TRIM41 [HTRIdb, PAZAR, DoRothEA confidence D; PMID 20610535]
Transcription factors without a cited paper, each regulates transcription of TRIM41: ADNP, ARID3A, BRF2, CREB1, CUX1, DEAF1, ELF1, ELK1, ETV1, FOXK2, HBP1, KLF1, KLF13, KLF5, MAF, MXI1, NR1H2, NR2F2, RFX5, SIX5, SOX9, SP4, SREBF2, SRF, STAT5A, TFDP1, TGIF2, THAP1, ZBED1, ZBTB11, ZBTB33, ZBTB7A, ZC3H8, ZEB1, ZHX1, ZHX2, ZKSCAN1, ZNF24 [ReMap, DoRothEA confidence D]; BDP1, EP300, GTF2B, HSF1, POLR3A, SP2 [ENCODE-proximal]; CTCF, FOS, FOXA1, FOXP1, HNF4A, MITF, PRDM14, STAT1, TFAP2C [PAZAR, DoRothEA confidence D]; EGR1, ZNF263 [ENCODE-proximal, PAZAR, DoRothEA confidence D]; ELK4, GABPA, TBP [ENCODE-proximal, ReMap, DoRothEA confidence D]; ETS1, VDR [PAZAR, ReMap, DoRothEA confidence B]; MBD1 [ARACNe-GTEx, ReMap, DoRothEA confidence C]